One subsystem of AGORA2 Corynebacterium variabile DSM 44702, a genome-scale metabolic model of Corynebacterium variabile DSM 44702, version 2.01: 130 reactions and 86 genes.

1. 1,2 diacylglycerol transport (extracellular to cytoplasm, n-C18:0)
   1,2-Diacyl-sn-glycerol (dioctadecanoyl, n-C18:0) [extracellular space] → 1,2-Diacyl-sn-glycerol (dioctadecanoyl, n-C18:0) [cytosol]

2. 4-Hydroxybenzoate transport via proton symport
   4-hydroxybenzoate [extracellular space] + H+ [extracellular space] ⇌ 4-hydroxybenzoate [cytosol] + H+ [cytosol]

3. Transport of 4-Aminobutyrate  via Proton Symport, Reversible
   4-Aminobutanoate [extracellular space] + H+ [extracellular space] ⇌ 4-Aminobutanoate [cytosol] + H+ [cytosol]
   Genes: CVAR_RS12765

4. N-Acetyl-D-glucosamine transport via PEP:Pyr PTS, EC 2.7.1.69
   N-acetyl-D-glucosamine [extracellular space] + Phosphoenolpyruvate [cytosol] → N-acetyl-D-glucosamine 6-phosphate(2-) [cytosol] + Pyruvate [cytosol]
   Genes: CVAR_RS08450 and unknown genes

5. acetate transporter
   Acetate [extracellular space] ⇌ Acetate [cytosol]

6. Adenosylcobalamin transport via ABC system
   Adenosylcobalamin [extracellular space] + ATP [cytosol] + H2O [cytosol] → Adenosylcobalamin [cytosol] + ADP [cytosol] + H+ [cytosol] + phosphate [cytosol]
   Genes: unknown genes and CVAR_RS12685

7. L-alanyl-L-aspartate transport via ABC system
   L-alanyl-L-aspartate [extracellular space] + ATP [cytosol] + H2O [cytosol] → ADP [cytosol] + L-alanyl-L-aspartate [cytosol] + H+ [cytosol] + phosphate [cytosol]
   Genes: CVAR_RS11020 or CVAR_RS11025 or CVAR_RS02970 or (CVAR_RS11015 or CVAR_RS00120)

8. L-alanyl-L-glutamine transport via ABC system
   L-alanyl-L-glutamine [extracellular space] + ATP [cytosol] + H2O [cytosol] → ADP [cytosol] + L-alanyl-L-glutamine [cytosol] + H+ [cytosol] + phosphate [cytosol]
   Genes: CVAR_RS11020 or CVAR_RS11025 or CVAR_RS02970 or (CVAR_RS11015 or CVAR_RS00120)

9. L-alanyl-L-glutamate transport via ABC system
   L-alanyl-L-glutamate [extracellular space] + ATP [cytosol] + H2O [cytosol] → ADP [cytosol] + L-alanyl-L-glutamate [cytosol] + H+ [cytosol] + phosphate [cytosol]
   Genes: CVAR_RS11020 or CVAR_RS11025 or CVAR_RS02970 or (CVAR_RS00120 or CVAR_RS11015)

10. L-alanylglycine transport via ABC system
   L-alanylglycine [extracellular space] + ATP [cytosol] + H2O [cytosol] → ADP [cytosol] + L-alanylglycine [cytosol] + H+ [cytosol] + phosphate [cytosol]
   Genes: CVAR_RS11020 or CVAR_RS11025 or CVAR_RS02970 or (CVAR_RS11015 or CVAR_RS00120)

11. L-alanyl-L-histidine transport via ABC system
   L-alanyl-L-histidine [extracellular space] + ATP [cytosol] + H2O [cytosol] → ADP [cytosol] + L-alanyl-L-histidine [cytosol] + H+ [cytosol] + phosphate [cytosol]
   Genes: CVAR_RS11020 or CVAR_RS11025 or CVAR_RS02970 or (CVAR_RS00120 or CVAR_RS11015)

12. L-alanyl-L-leucine transport via ABC system
   L-alanyl-L-leucine [extracellular space] + ATP [cytosol] + H2O [cytosol] → ADP [cytosol] + L-alanyl-L-leucine [cytosol] + H+ [cytosol] + phosphate [cytosol]
   Genes: CVAR_RS11020 or CVAR_RS11025 or CVAR_RS02970 or (CVAR_RS00120 or CVAR_RS11015)

13. L-alanyl-L-threonine transport via ABC system
   L-alanyl-L-threonine [extracellular space] + ATP [cytosol] + H2O [cytosol] → ADP [cytosol] + L-alanyl-L-threonine [cytosol] + H+ [cytosol] + phosphate [cytosol]
   Genes: CVAR_RS11020 or CVAR_RS11025 or CVAR_RS02970 or (CVAR_RS11015 or CVAR_RS00120)

14. Allatoin transport in via proton symport
   Allantoin [extracellular space] + H+ [extracellular space] ⇌ Allantoin [cytosol] + H+ [cytosol]
   Genes: CVAR_RS15425

15. arbutin transport via PEP:Pyr PTS
   Arbutin [extracellular space] + Phosphoenolpyruvate [cytosol] → Arbutin 6-phosphate [cytosol] + Pyruvate [cytosol]
   Genes: CVAR_RS06565 and CVAR_RS06565 and unknown gene and CVAR_RS06565 and CVAR_RS08450

16. L arginine transport in via proton symport
   L-arginine [extracellular space] + H+ [extracellular space] → L-arginine [cytosol] + H+ [cytosol]
   Genes: CVAR_RS06855

17. Y+Lat2 Utilized Transport
   L-arginine [extracellular space] + Ornithine [cytosol] ⇌ L-arginine [cytosol] + Ornithine [extracellular space]
   Genes: CVAR_RS01855

18. L-asparagine reversible transport via proton symport
   L-asparagine [extracellular space] + H+ [extracellular space] ⇌ L-asparagine [cytosol] + H+ [cytosol]

19. Biotin transport via ABC system
   ATP [cytosol] + Biotin [extracellular space] + H2O [cytosol] → ADP [cytosol] + Biotin [cytosol] + H+ [cytosol] + phosphate [cytosol]
   Genes: CVAR_RS08545

20. butanesulfonate transport via ABC system
   ATP [cytosol] + butanesulfonate [extracellular space] + H2O [cytosol] → ADP [cytosol] + butanesulfonate [cytosol] + H+ [cytosol] + phosphate [cytosol]
   Genes: CVAR_RS08760 and CVAR_RS13980 and unknown gene

21. Benzamide transport via proton symport
   Benzamide [extracellular space] + H+ [extracellular space] ⇌ Benzamide [cytosol] + H+ [cytosol]

22. beta-glucuronidase reaction product export Benzoate
   benzoate [cytosol] → benzoate [extracellular space]

23. Calcium transport via proton antiport, irreversible
   calcium(2+) [extracellular space] + H+ [cytosol] → calcium(2+) [cytosol] + H+ [extracellular space]

24. Cob(1)alamin transport via ABC system, EC 3.6.3.33
   ATP [cytosol] + Cob(I)alamin [extracellular space] + H2O [cytosol] → ADP [cytosol] + Cob(I)alamin [cytosol] + H+ [cytosol] + phosphate [cytosol]
   Genes: unknown genes and CVAR_RS12685

25. Cob(II)alamin transport via ABC system
   ATP [cytosol] + Cob(II)alamin [extracellular space] + H2O [cytosol] → ADP [cytosol] + Cob(II)alamin [cytosol] + H+ [cytosol] + phosphate [cytosol]
   Genes: unknown genes and CVAR_RS12685

26. cadmium transport out via ABC system, EC 3.6.3.3, 3.6.3.46
   ATP [cytosol] + Cadmium [cytosol] + H2O [cytosol] → ADP [cytosol] + Cadmium [extracellular space] + H+ [cytosol] + phosphate [cytosol]
   Genes: CVAR_RS01895 or CVAR_RS15615 or CVAR_RS15230 or CVAR_RS15010 or CVAR_RS12655

27. cadmium transport out via antiport, reversible
   Cadmium [cytosol] + H+ [extracellular space] + potassium [extracellular space] ⇌ Cadmium [extracellular space] + H+ [cytosol] + potassium [cytosol]
   Genes: CVAR_RS09355

28. potassium transport via uniport reversible (facilitated diffusion)
   potassium [extracellular space] ⇌ potassium [cytosol]

29. Zinc transport out via antiport
   H+ [extracellular space] + potassium [extracellular space] + Zinc [cytosol] ⇌ H+ [cytosol] + potassium [cytosol] + Zinc [extracellular space]
   Genes: CVAR_RS09355

30. zinc transport via ABC system, EC 3.6.3.5
   ATP [cytosol] + H2O [cytosol] + Zinc [extracellular space] → ADP [cytosol] + H+ [cytosol] + phosphate [cytosol] + Zinc [cytosol]
   Genes: (CVAR_RS02765 or CVAR_RS03560 or CVAR_RS03555) and (CVAR_RS02775 or CVAR_RS03565) and (CVAR_RS02770 or CVAR_RS03550)

31. L-cysteinylglycine transport via ABC system
   ATP [cytosol] + L-cysteinylglycine [extracellular space] + H2O [cytosol] → ADP [cytosol] + L-cysteinylglycine [cytosol] + H+ [cytosol] + phosphate [cytosol]
   Genes: CVAR_RS11020 or CVAR_RS11025 or CVAR_RS02970 or (CVAR_RS11015 or CVAR_RS00120)

32. choline transport via proton symport, reversible
   Choline [extracellular space] + H+ [extracellular space] ⇌ Choline [cytosol] + H+ [cytosol]
   Genes: CVAR_RS08090 or CVAR_RS05570 or CVAR_RS00200

33. CO2 Transporter via Diffusion
   CO2 [extracellular space] ⇌ CO2 [cytosol]

34. cobalt transport in/out via permease (no H+)
   Co2+ [cytosol] ⇌ Co2+ [extracellular space]
   Genes: CVAR_RS09740

35. cytosine transport in via proton symport
   cytosine [extracellular space] + H+ [extracellular space] → cytosine [cytosol] + H+ [cytosol]
   Genes: CVAR_RS15425

36. D-Alanine Transport via Proton Symport
   D-alanine [extracellular space] + H+ [extracellular space] ⇌ D-alanine [cytosol] + H+ [cytosol]

37. M-diaminopimelic acid ABC transport
   meso-2,6-Diaminoheptanedioate [extracellular space] + ATP [cytosol] + H2O [cytosol] → meso-2,6-Diaminoheptanedioate [cytosol] + ADP [cytosol] + H+ [cytosol] + phosphate [cytosol]

38. Gemcitabine (2,2-difluorodeoxycytidine) Purine nucleoside ABC transporter
   ATP [cytosol] + Gemcitabine [extracellular space] + H2O [cytosol] → ADP [cytosol] + Gemcitabine [cytosol] + H+ [cytosol] + phosphate [cytosol]

39. 2,2-Difluorodeoxyuridine export
   2,2-Difluorodeoxyuridine [cytosol] → 2,2-Difluorodeoxyuridine [extracellular space]

40. D-Lactate Transport via Proton Symport
   H+ [extracellular space] + D-lactate [extracellular space] ⇌ H+ [cytosol] + D-lactate [cytosol]

41. ethanesulfonate transport via ABC system
   ATP [cytosol] + ethanesulfonate [extracellular space] + H2O [cytosol] → ADP [cytosol] + ethanesulfonate [cytosol] + H+ [cytosol] + phosphate [cytosol]
   Genes: CVAR_RS08760 and CVAR_RS13980 and unknown gene

42. iron (II) transport via ABC system
   ATP [cytosol] + Fe2+ [extracellular space] + H2O [cytosol] → ADP [cytosol] + Fe2+ [cytosol] + H+ [cytosol] + phosphate [cytosol]

43. iron (III) transport via ABC system, EC 3.6.3.30
   ATP [cytosol] + Fe3+ [extracellular space] + H2O [cytosol] → ADP [cytosol] + Fe3+ [cytosol] + H+ [cytosol] + phosphate [cytosol]

44. iron III transport
   Fe3+ [extracellular space] → Fe3+ [cytosol]
   Genes: CVAR_RS08215 and CVAR_RS09330

45. Ferrichrome transport via ABC module
   ATP [cytosol] + Ferrichrome [extracellular space] + H2O [cytosol] → ADP [cytosol] + Ferrichrome [cytosol] + H+ [cytosol] + phosphate [cytosol]
   Genes: CVAR_RS01990 and CVAR_RS01980 and CVAR_RS01985 and unknown gene

46. Folate Transport via Proton Symport
   Folate [extracellular space] + H+ [extracellular space] ⇌ Folate [cytosol] + H+ [cytosol]

47. formate transport in via proton symport
   Formate [extracellular space] + H+ [extracellular space] ⇌ Formate [cytosol] + H+ [cytosol]
   Genes: CVAR_RS12255

48. D-fructose transport via PEP:Pyr PTS
   D-Fructose [extracellular space] + Phosphoenolpyruvate [cytosol] → D-Fructose 1-phosphate [cytosol] + Pyruvate [cytosol]
   Genes: CVAR_RS08450 and CVAR_RS11060 and unknown gene and CVAR_RS11060 and CVAR_RS11060

49. Galactitol transport via PEP:Pyr PTS
   galactitol [extracellular space] + Phosphoenolpyruvate [cytosol] → Galactitol 1-phosphate [cytosol] + Pyruvate [cytosol]
   Genes: unknown genes and CVAR_RS08450

50. D-glucosamine transport via PEP:Pyr PTS
   D-Glucosamine [extracellular space] + Phosphoenolpyruvate [cytosol] → D-Glucosamine 6-phosphate [cytosol] + Pyruvate [cytosol]
   Genes: CVAR_RS08450 and unknown gene

51. D-glucose transport via PEP:Pyr PTS
   D-glucose [extracellular space] + Phosphoenolpyruvate [cytosol] → D-Glucose 6-phosphate [cytosol] + Pyruvate [cytosol]
   Genes: unknown genes and CVAR_RS08450

52. L-glutamine transport via ABC system, EC 3.6.3.21
   ATP [cytosol] + L-glutamine [extracellular space] + H2O [cytosol] → ADP [cytosol] + L-glutamine [cytosol] + H+ [cytosol] + phosphate [cytosol]
   Genes: CVAR_RS02425 and unknown genes

53. L-glutamate transport via proton symport, reversible
   L-glutamate [extracellular space] + H+ [extracellular space] ⇌ L-glutamate [cytosol] + H+ [cytosol]
   Genes: CVAR_RS00815

54. Glycyl-L-asparagine transport via ABC system
   ATP [cytosol] + Glycyl-L-asparagine [extracellular space] + H2O [cytosol] → ADP [cytosol] + Glycyl-L-asparagine [cytosol] + H+ [cytosol] + phosphate [cytosol]
   Genes: CVAR_RS11020 or CVAR_RS11025 or CVAR_RS02970 or (CVAR_RS11015 or CVAR_RS00120)

55. Glycyl-L-aspartate transport via ABC system
   ATP [cytosol] + Glycyl-L-aspartate [extracellular space] + H2O [cytosol] → ADP [cytosol] + Glycyl-L-aspartate [cytosol] + H+ [cytosol] + phosphate [cytosol]
   Genes: CVAR_RS11020 or CVAR_RS11025 or CVAR_RS02970 or (CVAR_RS11015 or CVAR_RS00120)

56. Glycine betaine transport via ABC system
   ATP [cytosol] + glycine betaine [extracellular space] + H2O [cytosol] → ADP [cytosol] + glycine betaine [cytosol] + H+ [cytosol] + phosphate [cytosol]
   Genes: CVAR_RS01570

57. Gly-Cys ABC transporter
   ATP [cytosol] + Gly-Cys [extracellular space] + H2O [cytosol] → ADP [cytosol] + Gly-Cys [cytosol] + H+ [cytosol] + phosphate [cytosol]
   Genes: CVAR_RS11020 or CVAR_RS11025 or CVAR_RS02970 or (CVAR_RS11015 or CVAR_RS00120)

58. Glycyl-L-glutamine transport via ABC system
   ATP [cytosol] + Glycyl-L-glutamine [extracellular space] + H2O [cytosol] → ADP [cytosol] + Glycyl-L-glutamine [cytosol] + H+ [cytosol] + phosphate [cytosol]
   Genes: CVAR_RS11020 or CVAR_RS11025 or CVAR_RS02970 or (CVAR_RS11015 or CVAR_RS00120)

59. Glycyl-L-glutamate transport via ABC system
   ATP [cytosol] + Glycyl-L-glutamate [extracellular space] + H2O [cytosol] → ADP [cytosol] + Glycyl-L-glutamate [cytosol] + H+ [cytosol] + phosphate [cytosol]
   Genes: CVAR_RS11020 or CVAR_RS11025 or CVAR_RS02970 or (CVAR_RS00120 or CVAR_RS11015)

60. Transport of Glycylleucine by the Apical Pept1 Amino Acid Transporters
   Glycylleucine [extracellular space] + H+ [extracellular space] → Glycylleucine [cytosol] + H+ [cytosol]
   Genes: CVAR_RS11020 or CVAR_RS11025 or CVAR_RS02970 or (CVAR_RS11015 or CVAR_RS00120)

61. Glycyl-L-methionine transport via ABC system
   ATP [cytosol] + Glycyl-L-methionine [extracellular space] + H2O [cytosol] → ADP [cytosol] + Glycyl-L-methionine [cytosol] + H+ [cytosol] + phosphate [cytosol]
   Genes: CVAR_RS11020 or CVAR_RS11025 or CVAR_RS02970 or (CVAR_RS00120 or CVAR_RS11015)

62. Glycyl-L-phenylalanine transport via ABC system
   ATP [cytosol] + Glycylphenylalanine [extracellular space] + H2O [cytosol] → ADP [cytosol] + Glycylphenylalanine [cytosol] + H+ [cytosol] + phosphate [cytosol]
   Genes: CVAR_RS11020 or CVAR_RS11025 or CVAR_RS02970 or (CVAR_RS00120 or CVAR_RS11015)

63. Glycyl-L-proline transport via ABC system
   ATP [cytosol] + Glycylproline [extracellular space] + H2O [cytosol] → ADP [cytosol] + Glycylproline [cytosol] + H+ [cytosol] + phosphate [cytosol]
   Genes: CVAR_RS11020 or CVAR_RS11025 or CVAR_RS02970 or (CVAR_RS11015 or CVAR_RS00120)

64. Glycyl-L-tyrosine transport via ABC system
   ATP [cytosol] + Glycyl-L-tyrosine [extracellular space] + H2O [cytosol] → ADP [cytosol] + Glycyl-L-tyrosine [cytosol] + H+ [cytosol] + phosphate [cytosol]
   Genes: CVAR_RS11020 or CVAR_RS11025 or CVAR_RS02970 or (CVAR_RS00120 or CVAR_RS11015)

65. H2O Transport via Diffusion
   H2O [extracellular space] ⇌ H2O [cytosol]

66. Heme transport via ABC system, EC 3.6.3.41
   ATP [cytosol] + H2O [cytosol] + Protoheme [extracellular space] → ADP [cytosol] + H+ [cytosol] + Protoheme [cytosol] + phosphate [cytosol]

67. hexanesulfonate transport via ABC system
   ATP [cytosol] + H2O [cytosol] + hexanesulfonate [extracellular space] → ADP [cytosol] + H+ [cytosol] + hexanesulfonate [cytosol] + phosphate [cytosol]
   Genes: CVAR_RS08760 and unknown gene and CVAR_RS13980

68. Mercury (Hg+2) ABC transporter
   ATP [cytosol] + H2O [cytosol] + Hg2+ [cytosol] → ADP [cytosol] + H+ [cytosol] + Hg2+ [extracellular space] + phosphate [cytosol]
   Genes: CVAR_RS12655 or CVAR_RS15010 or CVAR_RS01895 or CVAR_RS15615 or CVAR_RS15230

69. Hypoxanthine Transport
   Hypoxanthine [extracellular space] ⇌ Hypoxanthine [cytosol]
   Genes: CVAR_RS03355

70. isethionate transport via ABC system
   ATP [cytosol] + H2O [cytosol] + Isethionic acid [extracellular space] → ADP [cytosol] + H+ [cytosol] + Isethionic acid [cytosol] + phosphate [cytosol]
   Genes: CVAR_RS13980 and unknown gene and CVAR_RS08760

71. L-cysteate transport via ABC system
   L-cysteate(1-) [extracellular space] + ATP [cytosol] + H2O [cytosol] → L-cysteate(1-) [cytosol] + ADP [cytosol] + H+ [cytosol] + phosphate [cytosol]
   Genes: unknown gene and CVAR_RS13980 and CVAR_RS08760

72. L-Lactate Reversible Transport via Proton Symport
   H+ [extracellular space] + L-lactate [extracellular space] ⇌ H+ [cytosol] + L-lactate [cytosol]
   Genes: CVAR_RS02900

73. maltohexaose transport via ABC system
   ATP [cytosol] + H2O [cytosol] + Maltohexaose [extracellular space] → ADP [cytosol] + H+ [cytosol] + Maltohexaose [cytosol] + phosphate [cytosol]
   Genes: CVAR_RS11465 or CVAR_RS11470 or CVAR_RS11455 or CVAR_RS11460

74. Maltotriose transport via ABC system, EC 3.6.3
   ATP [cytosol] + H2O [cytosol] + maltotriose [extracellular space] → ADP [cytosol] + H+ [cytosol] + maltotriose [cytosol] + phosphate [cytosol]
   Genes: CVAR_RS11470 and CVAR_RS11455 and CVAR_RS11465 and CVAR_RS11460

75. maltose transport via ABC system, EC 3.6.3.19
   ATP [cytosol] + H2O [cytosol] + Maltose [extracellular space] → ADP [cytosol] + H+ [cytosol] + Maltose [cytosol] + phosphate [cytosol]
   Genes: CVAR_RS11455 or (CVAR_RS11460 and CVAR_RS11465 and CVAR_RS11470)

76. maltose transport via PEP:Pyr PTS
   Maltose [extracellular space] + Phosphoenolpyruvate [cytosol] → Maltose 6-phosphate [cytosol] + Pyruvate [cytosol]
   Genes: unknown genes and CVAR_RS08450

77. L-malate reversible transport via proton symport
   H+ [extracellular space] + L-malate [extracellular space] ⇌ H+ [cytosol] + L-malate [cytosol]

78. D-mannose transport via PEP:Pyr PTS
   D-Mannose [extracellular space] + Phosphoenolpyruvate [cytosol] → D-Mannose 6-phosphate [cytosol] + Pyruvate [cytosol]
   Genes: CVAR_RS08450 and unknown genes

79. L-methionyl-L-alanine transport via ABC system
   ATP [cytosol] + H2O [cytosol] + L-methionyl-L-alanine [extracellular space] → ADP [cytosol] + H+ [cytosol] + L-methionyl-L-alanine [cytosol] + phosphate [cytosol]
   Genes: CVAR_RS11020 or CVAR_RS11025 or CVAR_RS02970 or (CVAR_RS00120 or CVAR_RS11015)

80. D-methionine transport via ABC system
   ATP [cytosol] + H2O [cytosol] + D-Methionine [extracellular space] → ADP [cytosol] + H+ [cytosol] + D-Methionine [cytosol] + phosphate [cytosol]
   Genes: (CVAR_RS05310 or CVAR_RS11855) and unknown gene and CVAR_RS11865

81. L-methionine S-oxide transport via ABC system
   ATP [cytosol] + H2O [cytosol] + L-Methionine Sulfoxide [extracellular space] → ADP [cytosol] + H+ [cytosol] + L-Methionine Sulfoxide [cytosol] + phosphate [cytosol]
   Genes: CVAR_RS11865 and unknown gene and (CVAR_RS11855 or CVAR_RS05310)

82. L-methionine R-oxide transport via ABC system
   ATP [cytosol] + H2O [cytosol] + L-methionine-R-sulfoxide [extracellular space] → ADP [cytosol] + H+ [cytosol] + L-methionine-R-sulfoxide [cytosol] + phosphate [cytosol]
   Genes: CVAR_RS11865 and unknown gene and (CVAR_RS11855 or CVAR_RS05310)

83. L-methionine transport via ABC system
   ATP [cytosol] + H2O [cytosol] + L-methionine [extracellular space] → ADP [cytosol] + H+ [cytosol] + L-methionine [cytosol] + phosphate [cytosol]
   Genes: CVAR_RS11865 and unknown gene and (CVAR_RS05310 or CVAR_RS11855)

84. Menaquinone secretion (menaquinone 7)
   Menaquinone 7 [extracellular space] → Menaquinone 7 [cytosol]

85. mannitol transport via PEP:Pyr PTS
   D-Mannitol [extracellular space] + Phosphoenolpyruvate [cytosol] → D-Mannitol 1-phosphate [cytosol] + Pyruvate [cytosol]
   Genes: unknown genes and CVAR_RS08450

86. manganese transport via ABC system, EC 3.6.3.35
   ATP [cytosol] + H2O [cytosol] + Mn2+ [extracellular space] → ADP [cytosol] + H+ [cytosol] + Mn2+ [cytosol] + phosphate [cytosol]
   Genes: CVAR_RS10535 and CVAR_RS10540 and unknown gene and CVAR_RS10530

87. manganese transport in via proton symport
   H+ [extracellular space] + Mn2+ [extracellular space] → H+ [cytosol] + Mn2+ [cytosol]
   Genes: CVAR_RS12750

88. MOPS transport via ABC system
   ATP [cytosol] + H2O [cytosol] + 3-(n-Morpholino)Propanesulfonic Acid [extracellular space] → ADP [cytosol] + H+ [cytosol] + 3-(n-Morpholino)Propanesulfonic Acid [cytosol] + phosphate [cytosol]
   Genes: CVAR_RS13980 and unknown gene and CVAR_RS08760

89. methanesulfonate transport via ABC system (periplasm)
   ATP [cytosol] + H2O [cytosol] + methanesulfonate [extracellular space] → ADP [cytosol] + H+ [cytosol] + methanesulfonate [cytosol] + phosphate [cytosol]
   Genes: CVAR_RS08760 and unknown gene and CVAR_RS13980

90. Sodium Proton Antiporter (H:Na Is 1:1)
   H+ [extracellular space] + Sodium [cytosol] ⇌ H+ [cytosol] + Sodium [extracellular space]
   Genes: CVAR_RS02835 or CVAR_RS09535 or (unknown gene and CVAR_RS09535)

91. Transport of Ammonium ion, EC 3.2.1.18
   Ammonium [extracellular space] ⇌ Ammonium [cytosol]

92. nitrite transport in via proton symport, reversible
   H+ [extracellular space] + Nitrite [extracellular space] ⇌ H+ [cytosol] + Nitrite [cytosol]
   Genes: CVAR_RS12255 or CVAR_RS12300

93. nitrate transport in via proton symport
   H+ [extracellular space] + Nitrate [extracellular space] → H+ [cytosol] + Nitrate [cytosol]
   Genes: CVAR_RS12300

94. O2 transport in via diffusion
   O2 [extracellular space] → O2 [cytosol]

95. Oxalate secretion by diffusion
   oxalate(2-) [cytosol] → oxalate(2-) [extracellular space]

96. Lead (Pb+2) ABC transporter
   ATP [cytosol] + H2O [cytosol] + Lead [cytosol] → ADP [cytosol] + H+ [cytosol] + Lead [extracellular space] + phosphate [cytosol]
   Genes: CVAR_RS12655 or CVAR_RS15010 or CVAR_RS15230 or CVAR_RS15615 or CVAR_RS01895

97. L-phenylalanine reversible transport via proton symport
   H+ [extracellular space] + L-phenylalanine [extracellular space] ⇌ H+ [cytosol] + L-phenylalanine [cytosol]
   Genes: (CVAR_RS15340 or CVAR_RS05095) and unknown gene

98. phosphate transport via ABC system, EC 3.6.3.27
   ATP [cytosol] + H2O [cytosol] + phosphate [extracellular space] → ADP [cytosol] + H+ [cytosol] + 2 phosphate [cytosol]
   Genes: CVAR_RS03080 and CVAR_RS03070 and CVAR_RS03075 and CVAR_RS03065

99. Transport of Orthophosphate, EC 3.2.1.18
   H+ [extracellular space] + phosphate [extracellular space] ⇌ H+ [cytosol] + phosphate [cytosol]
   Genes: CVAR_RS14100

100. Propionate transport via proton symport reversible
   H+ [cytosol] + Propionate [cytosol] ⇌ H+ [extracellular space] + Propionate [extracellular space]

101. Diphosphate exporter
   Diphosphate [cytosol] → Diphosphate [extracellular space]
   Genes: CVAR_RS14100

102. Transport of Proline via Pat4
   L-proline [extracellular space] ⇌ L-proline [cytosol]
   Genes: CVAR_RS00225 or CVAR_RS08740 or CVAR_RS01120

103. L-proline transport via ABC system
   ATP [cytosol] + H2O [cytosol] + L-proline [extracellular space] → ADP [cytosol] + H+ [cytosol] + phosphate [cytosol] + L-proline [cytosol]
   Genes: CVAR_RS01570

104. L proline transport in via proton symport
   H+ [extracellular space] + L-proline [extracellular space] → H+ [cytosol] + L-proline [cytosol]
   Genes: CVAR_RS00225 or CVAR_RS01120 or CVAR_RS08740

105. Na+/Proline-L Symporter
   Sodium [extracellular space] + L-proline [extracellular space] → Sodium [cytosol] + L-proline [cytosol]
   Genes: CVAR_RS09700

106. Putrescine-ABC transport, EC 3.6.3.31
   ATP [cytosol] + H2O [cytosol] + Putrescine [extracellular space] → ADP [cytosol] + H+ [cytosol] + phosphate [cytosol] + Putrescine [cytosol]
   Genes: unknown gene and CVAR_RS13895 and CVAR_RS13910 and CVAR_RS13905 and unknown gene and CVAR_RS13900 and unknown gene

107. riboflavin transport in via proton symport reversible
   H+ [extracellular space] + Riboflavin [extracellular space] ⇌ H+ [cytosol] + Riboflavin [cytosol]

108. salicin transport via PEP:Pyr PTS
   Phosphoenolpyruvate [cytosol] + Salicin [extracellular space] → Pyruvate [cytosol] + Salicin 6-phosphate [cytosol]
   Genes: unknown gene and CVAR_RS06565 and CVAR_RS08450 and CVAR_RS06565 and CVAR_RS06565

109. D sorbitol transport via PEPPyr PTS
   Phosphoenolpyruvate [cytosol] + D-glucitol [extracellular space] → Pyruvate [cytosol] + D-Sorbitol 6-phosphate [cytosol]
   Genes: CVAR_RS08450 and unknown genes

110. L-serine reversible transport via proton symport
   H+ [extracellular space] + L-serine [extracellular space] ⇌ H+ [cytosol] + L-serine [cytosol]

111. sulfate transport in via proton symport
   H+ [extracellular space] + sulfate [extracellular space] ⇌ H+ [cytosol] + sulfate [cytosol]
   Genes: CVAR_RS01970

112. spermidine transport via ABC system, EC 3.6.3.31
   ATP [cytosol] + H2O [cytosol] + Spermidine [extracellular space] → ADP [cytosol] + H+ [cytosol] + phosphate [cytosol] + Spermidine [cytosol]
   Genes: unknown genes and CVAR_RS13900 and CVAR_RS13905 and CVAR_RS13895 and CVAR_RS13910 and unknown gene

113. succinate transport via proton symport
   H+ [extracellular space] + Succinate [extracellular space] ⇌ H+ [cytosol] + Succinate [cytosol]

114. sucrose transport via PEP:Pyr PTS, EC 2.7.1.69
   Phosphoenolpyruvate [cytosol] + Sucrose [extracellular space] → Pyruvate [cytosol] + Sucrose 6-phosphate [cytosol]
   Genes: unknown gene and CVAR_RS08450 and unknown genes

115. sulfoacetate transport via ABC system
   ATP [cytosol] + H2O [cytosol] + sulfoacetate [extracellular space] → ADP [cytosol] + H+ [cytosol] + phosphate [cytosol] + sulfoacetate [cytosol]
   Genes: CVAR_RS13980 and unknown gene and CVAR_RS08760

116. sulfate transport via ABC system, EC 3.6.3.25
   ATP [cytosol] + H2O [cytosol] + sulfate [extracellular space] → ADP [cytosol] + H+ [cytosol] + phosphate [cytosol] + sulfate [cytosol]
   Genes: CVAR_RS02405 or (CVAR_RS11765 and CVAR_RS11760 and CVAR_RS11775 and CVAR_RS11770)

117. taurine transport via ABC system, EC 3.6.3.36
   ATP [cytosol] + H2O [cytosol] + Taurine [extracellular space] → ADP [cytosol] + H+ [cytosol] + phosphate [cytosol] + Taurine [cytosol]
   Genes: (CVAR_RS08760 and unknown gene and CVAR_RS13980) or CVAR_RS08755 or CVAR_RS00050

118. Thiamine Transport in via Proton Antiport
   H+ [cytosol] + Thiamin [extracellular space] ⇌ H+ [extracellular space] + Thiamin [cytosol]
   Genes: CVAR_RS15425

119. trehalose transport via PEP:Pyr PTS, EC 2.7.1.69
   Phosphoenolpyruvate [cytosol] + Trehalose [extracellular space] → Pyruvate [cytosol] + alpha,alpha-Trehalose 6-phosphate [cytosol]
   Genes: CVAR_RS08450 and unknown genes

120. L-tryptophan reversible transport via proton symport
   H+ [extracellular space] + L-tryptophan [extracellular space] ⇌ H+ [cytosol] + L-tryptophan [cytosol]
   Genes: CVAR_RS15340 or CVAR_RS05095

121. thiosulfate transport via ABC system, EC 3.6.3.25
   ATP [cytosol] + H2O [cytosol] + thiosulfate(2-) [extracellular space] → ADP [cytosol] + H+ [cytosol] + phosphate [cytosol] + thiosulfate(2-) [cytosol]
   Genes: CVAR_RS11775 or CVAR_RS11760

122. L-tyrosine reversible transport via proton symport
   H+ [extracellular space] + L-tyrosine [extracellular space] ⇌ H+ [cytosol] + L-tyrosine [cytosol]
   Genes: CVAR_RS15340 or CVAR_RS05095

123. uracil transport in via proton symport
   H+ [extracellular space] + uracil [extracellular space] → H+ [cytosol] + uracil [cytosol]
   Genes: CVAR_RS15425 or CVAR_RS08465

124. xanthine transport in via proton symport
   H+ [extracellular space] + Xanthine [extracellular space] → H+ [cytosol] + Xanthine [cytosol]
   Genes: CVAR_RS13735 or CVAR_RS13870 or CVAR_RS04820

125. Major Facilitator (Mfs) Tcdb:2.A.18.6.3
   L-glutamate [extracellular space] + Sodium [extracellular space] → L-glutamate [cytosol] + Sodium [cytosol]
   Genes: CVAR_RS00815

126. Major Facilitator(MFS) TCDB:2.A.1.14.6
   Chloride [extracellular space] ⇌ Chloride [cytosol]

127. Copper transport via ABC system, EC 3.6.3.4
   ATP [cytosol] + Cu2+ [extracellular space] + H2O [cytosol] → ADP [cytosol] + Cu2+ [cytosol] + H+ [cytosol] + phosphate [cytosol]
   Genes: CVAR_RS15230 or CVAR_RS15615 or CVAR_RS01895 or CVAR_RS14210 or CVAR_RS12655 or CVAR_RS15010

128. Copper export via ATPase, EC 3.6.3, 3.6.3.4
   ATP [cytosol] + Cu2+ [cytosol] + H2O [cytosol] → ADP [cytosol] + Cu2+ [extracellular space] + H+ [cytosol] + phosphate [cytosol]
   Genes: CVAR_RS12655 or CVAR_RS15010 or CVAR_RS15615 or CVAR_RS01895 or CVAR_RS15230 or CVAR_RS14210

129. magnesium transport via ABC system, EC 3.6.3.2
   ATP [cytosol] + H2O [cytosol] + magnesium [extracellular space] → ADP [cytosol] + H+ [cytosol] + magnesium [cytosol] + phosphate [cytosol]

130. magnesium transport in/out via permease (no H+)
   magnesium [cytosol] ⇌ magnesium [extracellular space]
   Genes: CVAR_RS09740

Subsystem: Transport, extracellular